# Coenzyme metabolism > iron-sulfur cluster assembly machinery > plastidial SUF system > assembly phase > SUF-BCD scaffold complex > component SUF-D

Organism: Spirodela polyrhiza
Source: MapMan bin assignment (MapMan store resource 545)

Genes assigned to this bin (1):
- spipo1g0039000

Identifier: 7.11.1.1.1.3
Parent bin: Coenzyme metabolism > iron-sulfur cluster assembly machinery > plastidial SUF system > assembly phase > SUF-BCD scaffold complex
